Photosynthesis > calvin cycle > ribulose-1,5-bisphosphat carboxylase/oxygenase (RuBisCo) activity > RuBisCo heterodimer > small subunit
Physcomitrium patens, MapMan bin assignment (MapMan store resource 542)

Identifier: 1.2.1.1.2
Parent bin: Photosynthesis > calvin cycle > ribulose-1,5-bisphosphat carboxylase/oxygenase (RuBisCo) activity > RuBisCo heterodimer

Genes assigned to this bin (31):
pp3c10_3140v3.1 pp3c4_11770v3.1 pp3c16_12810v3.1 pp3c3_14510v3.1 pp3c15_22730v3.1 pp3c3_12530v3.1 pp3c12_19890v3.1 pp3c3_18750v3.1 pp3c13_15910v3.1 pp3c4_13260v3.1 pp3c12_11880v3.1 pp3c13_16000v3.1 pp3c3_33290v3.1 pp3c3_20110v3.1 pp3c12_7030v3.1 pp3c12_12340v3.1 pp3c22_7400v3.1 pp3c3_14480v3.1 pp3c15_22720v3.1 pp3c2_4100v3.1 pp3c4_4820v3.1 pp3c19_1840v3.1 pp3c19_1860v3.1 pp3c3_12330v3.1 pp3c13_15800v3.1
pp3c13_15980v3.1 pp3c13_16130v3.1 pp3c12_7010v3.1 pp3c22_540v3.1 pp3c3_20140v3.1 pp3c19_3190v3.1
